D-ribose degradation in Gracilibacillus kekensis

Class: Carbohydrate metabolism. Proteins placed by automatic annotation (unreviewed entries).

Sub-pathway: D-ribose 5-phosphate from beta-D-ribopyranose
Step 2 of 2: ribokinase (EC 2.7.1.15). Genes: rbsK (SAMN05216179_2883, A0A1M7Q867)
  D-ribose + ATP = D-ribose 5-phosphate + ADP + H(+) [RHEA:13697]
